Selenocysteinyl-tRNA(Sec) biosynthesis in Lactobacillus equicursoris DSM 19284 = JCM 14600 = CIP 110162

Class: Aminoacyl-tRNA biosynthesis. Proteins placed by automatic annotation (unreviewed entries).

Sub-pathway: L-seryl-tRNA(Sec) from L-serine and tRNA(Sec)
Step 1 of 1: serine--tRNA ligase (EC 6.1.1.11). Genes: serS (FC20_GL001042, K0NYX3)
  tRNA(Ser) + L-serine + ATP = L-seryl-tRNA(Ser) + AMP + diphosphate + H(+) [RHEA:12292]
  tRNA(Sec) + L-serine + ATP = L-seryl-tRNA(Sec) + AMP + diphosphate + H(+) [RHEA:42580]
